Tetrahydrofolate interconversion in Listeria cornellensis FSL F6-0969

Class: One-carbon metabolism. Proteins placed by automatic annotation (unreviewed entries).

Member: glycine hydroxymethyltransferase (EC 2.1.2.1). Genes: glyA (PCORN_00705, W7C9W6)
  (6R)-5,10-methylene-5,6,7,8-tetrahydrofolate + glycine + H2O = (6S)-5,6,7,8-tetrahydrofolate + L-serine [RHEA:15481]
Member: formate--tetrahydrofolate ligase (EC 6.3.4.3). Genes: fhs (PCORN_06520, W7CEA1)
  (6S)-5,6,7,8-tetrahydrofolate + formate + ATP = (6R)-10-formyltetrahydrofolate + ADP + phosphate [RHEA:20221]
Member: methylenetetrahydrofolate dehydrogenase (NADP(+)) (EC 1.5.1.5); methenyltetrahydrofolate cyclohydrolase (EC 3.5.4.9). Genes: folD (PCORN_07310, W7C0T8)
  (6R)-5,10-methylene-5,6,7,8-tetrahydrofolate + NADP(+) = (6R)-5,10-methenyltetrahydrofolate + NADPH [RHEA:22812]
  (6R)-5,10-methenyltetrahydrofolate + H2O = (6R)-10-formyltetrahydrofolate + H(+) [RHEA:23700]
Other members. Genes: PCORN_17028 (W7BEC8)
